Organism: Sanguibacteroides justesenii. Proteins placed by automatic annotation (unreviewed entries).

Sub-pathway: alpha-ribazole from 5,6-dimethylbenzimidazole
Step 1 of 2: nicotinate-nucleotide--dimethylbenzimidazole phosphoribosyltransferase (EC 2.4.2.21). Genes: cobT (BA92_08575, A0A0C3R4C6)
  5,6-dimethylbenzimidazole + nicotinate beta-D-ribonucleotide = alpha-ribazole 5'-phosphate + nicotinate + H(+) [RHEA:11196]

Pathway: alpha-ribazole biosynthesis (nucleoside biosynthesis) in Sanguibacteroides justesenii.
